Lipid metabolism > fatty acid biosynthesis > endoplasmic reticulum-localized fatty acid elongase (FAE) system > fatty acid elongation complex > enoyl-CoA reductase (ECR)
Schrenkiella parvula, MapMan bin assignment (PLAZA 5.0)

Identifier: 5.1.6.1.3
Parent bin: Lipid metabolism > fatty acid biosynthesis > endoplasmic reticulum-localized fatty acid elongase (FAE) system > fatty acid elongation complex

Genes assigned to this bin (1):
- Sp5g07110
